# Vang0126s00020 targets

Organism: Vigna angularis
Source: PlantRegMap
Method: promoter scan with the factor's binding motif, no further support

Genes with the motif in their promoter (136):
Vang11g12520, Vang0022ss00200, Vang01g00120, Vang07g04370, Vang0171s00190, Vang0021ss01880, Vang01g15810, Vang02g09260, Vang02g12910, Vang09g01830, Vang11g12020, Vang0143s00310, Vang05g06780, Vang06g01150, Vang01g14170, Vang0771s00080, Vang11g14750, Vang0032ss01490, Vang05g00960, Vang03g01970, Vang0182s00230, Vang07g04390, Vang0159s00260, Vang0228s00190, Vang09g05700,
Vang03g14570, Vang04g15110, Vang10g04640, Vang0182s00640, Vang0071ss00080, Vang10g01230, Vang06g17650, Vang08g03180, Vang03g10940, Vang0011ss00360, Vang0699s00060, Vang0172s00240, Vang0013ss00630, Vang0065s00510, Vang0162s00220, Vang0022ss04570, Vang0351s00160, Vang02g07040, Vang03g06330, Vang09g06160, Vang06g05680, Vang07g02330, Vang0039ss00630, Vang0039ss00940, Vang0002ss02040,
Vang0345s00050, Vang10g04620, Vang06g24000, Vang0041s00230, Vang06g06210, Vang01g17390, Vang02g12960, Vang0312s00070, Vang11g06100, Vang0010ss02000, Vang0053ss00030, Vang01g07750, Vang0990s00050, Vang06g02470, Vang02g06270, Vang03g14590, Vang0057s00440, Vang07g01430, Vang0021ss01980, Vang03g13860, Vang01g19130, Vang07g02380, Vang05g06240, Vang01g19020, Vang0250s00130,
Vang08g01730, Vang04g04360, Vang09g04820, Vang11g02980, Vang05g00910, Vang0029ss00020, Vang04g04570, Vang06g05590, Vang10g00770, Vang04g08770, Vang07g01400, Vang0203s00190, Vang0069ss00350, Vang0041s00340, Vang07g04190, Vang0926s00040, Vang0176s00390, Vang05g09550, Vang0002ss02050, Vang06g14190, Vang0567s00030, Vang0818s00030, Vang0027ss00230, Vang0013ss00800, Vang03g04220,
Vang04g17030, Vang06g10800, Vang11g14290, Vang01g02810, Vang0064ss00320, Vang11g01480, Vang06g00020, Vang0021ss02440, Vang02g14770, Vang0489s00020, Vang03g17230, Vang06g18310, Vang07g02450, Vang0103s00010, Vang06g23600, Vang04g00180, Vang04g03150, Vang03g06090, Vang08g06410, Vang0259s00120, Vang05g09980, Vang03g08170, Vang05g09110, Vang0268s00490, Vang02g11660,
Vang02g02860, Vang10g02670, Vang0556s00080, Vang0064ss00150, Vang11g08540, Vang03g16900, Vang07g06470, Vang0017s00570, Vang11g18540, Vang10g05780, Vang01g03540
